# RNA processing > organelle machinery > RNA homeostasis

Organism: Cucumis sativus
Source: MapMan bin assignment (MapMan store resource 536)

RNA processing > organelle machinery > RNA homeostasis > ribonuclease activities (7):
csav3_2g010080, csav3_2g018000, csav3_3g040620, csav3_6g036810, csav3_1g000660, csav3_4g030580, csav3_3g042650

RNA processing > organelle machinery > RNA homeostasis > mitochondrial mRNA stabilisation (2):
csav3_4g001460, csav3_6g003710

RNA processing > organelle machinery > RNA homeostasis > plastidial mRNA stabilisation (12):
- csav3_1g000940
- csav3_1g015490
- csav3_2g008490
- csav3_3g001570
- csav3_3g015170
- csav3_3g035530
- csav3_3g035830
- csav3_3g038090
- csav3_4g032160
- csav3_6g004950
- csav3_6g031600
- csav3_7g007980

Identifier: 16.6.3
Parent bin: RNA processing > organelle machinery
Child terms with annotated genes: RNA processing > organelle machinery > RNA homeostasis > ribonuclease activities (7); RNA processing > organelle machinery > RNA homeostasis > mitochondrial mRNA stabilisation (2); RNA processing > organelle machinery > RNA homeostasis > plastidial mRNA stabilisation (12)
